Phospholipid metabolism in Kribbella jejuensis

Class: Lipid metabolism. Proteins placed by automatic annotation (unreviewed entries).

Other members. Genes: FB475_6707 (A0A542D9H0), FB475_6889 (A0A542D9Z9)
